Gluconeogenesis in Macrobrachium nipponense

Class: Carbohydrate biosynthesis. Proteins placed by automatic annotation (unreviewed entries).

Other members. Genes: A0A140AZ42
